Propanoate metabolism - Oxyplasma meridianum
KEGG pathway omr00640
Organism: Oxyplasma meridianum (Prokaryotes > Archaea > Thermoplasmatota > Oxyplasma)
Projected from a reference pathway through KEGG orthologs, so not all of it need apply to this organism.
Only part of this genome's gene assignments is listed here.
Class: Metabolism > Carbohydrate metabolism

## Reactions
* (R)-Methylmalonyl-CoA <=> Succinyl-CoA (R00833, EC 5.4.99.2). Catalysed by methylmalonyl-CoA mutase, C-terminal domain: OXIME_000018.
* Oxaloacetate + Propanoyl-CoA <=> 2-Methylcitrate. 2-Methylcitrate + CoA <=> Propanoyl-CoA + Oxaloacetate + H2O (R00931, EC 2.3.3.5). Catalysed by 2-methylcitrate synthase: OXIME_001661.
* (Z)-But-2-ene-1,2,3-tricarboxylate <=> (2S,3R)-3-Hydroxybutane-1,2,3-tricarboxylate. (2S,3R)-3-Hydroxybutane-1,2,3-tricarboxylate <=> (Z)-But-2-ene-1,2,3-tricarboxylate + H2O (R04425, EC 4.2.1.99). Catalysed by aconitate hydratase A / 2-methylisocitrate dehydratase: acnA (OXIME_001635).
* (2S,3R)-3-Hydroxybutane-1,2,3-tricarboxylate <=> Succinate. (2S,3R)-3-Hydroxybutane-1,2,3-tricarboxylate <=> Pyruvate + Succinate (R00409, EC 4.1.3.30). Catalysed by methylisocitrate lyase: prpB (OXIME_000210).
* Propanoyl-CoA <=> Propionyladenylate. Propionyladenylate + CoA <=> AMP + Propanoyl-CoA (R00926, EC 6.2.1.1). Catalysed by acetyl-CoA synthetase: acs (OXIME_001356).
* Propionyladenylate <=> Propanoate. ATP + Propanoate <=> Diphosphate + Propionyladenylate (R01354, EC 6.2.1.1). Catalysed by acetyl-CoA synthetase: acs.
* Enzyme N6-(dihydrolipoyl)lysine => Enzyme N6-(lipoyl)lysine. Enzyme N6-(dihydrolipoyl)lysine + NAD+ <=> Enzyme N6-(lipoyl)lysine + NADH + H+ (R07618, EC 1.8.1.4). Catalysed by dihydrolipoyl dehydrogenase: lpdA (OXIME_001529).
* Propanoate <=> Propanoyl-CoA. Acetyl-CoA + Propanoate <=> Acetate + Propanoyl-CoA (R00928, EC 2.8.3.1). Catalysed by propionate CoA-transferase: OXIME_001514.
* beta-Alanine <=> 3-Oxopropanoate. beta-Alanine + 2-Oxoglutarate <=> 3-Oxopropanoate + L-Glutamate (R00908, EC 2.6.1.19). Catalysed by 4-aminobutyrate aminotransferase: OXIME_000049.
* Succinate <=> Succinyl-CoA. ATP + Succinate + CoA <=> ADP + Orthophosphate + Succinyl-CoA (R00405, EC 6.2.1.5). Catalysed by succinyl-CoA synthetase alpha subunit: sucD (OXIME_000534); succinyl-CoA synthetase beta subunit: sucC (OXIME_000533).
* (S)-Lactate <=> Lactoyl-CoA. Lactoyl-CoA + Propanoate <=> (S)-Lactate + Propanoyl-CoA (R01449, EC 2.8.3.1). Catalysed by propionate CoA-transferase: OXIME_001514.
